Lelliottia_amnigena_S47_bc47_testmultiplegenomes (TheMEMOLab/SalmonMicrobialGenomeAtlas_SMGA): Glutathione metabolism
Organism: Lelliottia amnigena
8 reactions and 15 genes.
The model file names no subsystems; reactions are grouped by the subsystem or pathway that their identifiers have in BiGG, VMH, KEGG or MetaCyc, so a group may be only a fragment of its pathway.

- NADP+ + 2 Reduced glutathione ⇌ H+ + NADPH + Oxidized glutathione in the cytosol. glutathione NADP plus oxidoreductase (EC 1.6.4.2, 1.8.1.7), encoded by Lelliottia_amnigena_S47_bc47__testmultiplegenomes.RAST.CDS.4203.
- Hydrogen peroxide + 2 Reduced glutathione → 2 H2O + Oxidized glutathione in the cytosol. glutathione hydrogen peroxide oxidoreductase (EC 1.11.1.9), encoded by Lelliottia_amnigena_S47_bc47__testmultiplegenomes.RAST.CDS.1889 or Lelliottia_amnigena_S47_bc47__testmultiplegenomes.RAST.CDS.480.
- H2O + Reduced glutathione ⇌ L-Glutamate + Cys Gly in the cytosol. glutathione gamma glutamylaminopeptidase (EC 2.3.2.2, 3.4.19.13), encoded by Lelliottia_amnigena_S47_bc47__testmultiplegenomes.RAST.CDS.2966 or Lelliottia_amnigena_S47_bc47__testmultiplegenomes.RAST.CDS.4261.
- H2O + Cys Gly ⇌ Glycine + L-Cysteine in the cytosol. L cysteinylglycine dipeptidase (EC 3.4.11.1, 3.4.11.2, 3.4.11.23), encoded by (Lelliottia_amnigena_S47_bc47__testmultiplegenomes.RAST.CDS.3021 or Lelliottia_amnigena_S47_bc47__testmultiplegenomes.RAST.CDS.2200) or Lelliottia_amnigena_S47_bc47__testmultiplegenomes.RAST.CDS.2382 or Lelliottia_amnigena_S47_bc47__testmultiplegenomes.RAST.CDS.2251 or (Lelliottia_amnigena_S47_bc47__testmultiplegenomes.RAST.CDS.4500 or Lelliottia_amnigena_S47_bc47__testmultiplegenomes.RAST.CDS.180) or Lelliottia_amnigena_S47_bc47__testmultiplegenomes.RAST.CDS.2382 or Lelliottia_amnigena_S47_bc47__testmultiplegenomes.RAST.CDS.135.
- ATP + L-Glutamate + L-Cysteine → H+ + ADP + Phosphate + Gamma-L-Glutamyl-L-cysteine in the cytosol. L glutamate L cysteine gamma ligase ADP forming (EC 6.3.2.2), encoded by Lelliottia_amnigena_S47_bc47__testmultiplegenomes.RAST.CDS.5063.
- ATP + Glycine + Gamma-L-Glutamyl-L-cysteine → H+ + ADP + Phosphate + Reduced glutathione in the cytosol. gamma L glutamyl L cysteine glycine ligase ADP forming (EC 6.3.2.3), encoded by Lelliottia_amnigena_S47_bc47__testmultiplegenomes.RAST.CDS.4835.
- ATP + Reduced glutathione + Spermidine → H+ + ADP + Phosphate + Glutathionylspermidine in the cytosol. gamma L glutamyl L cysteinyl glycine spermidine ligase ADP forming (EC 6.3.1.8, 6.3.1.9), encoded by Lelliottia_amnigena_S47_bc47__testmultiplegenomes.RAST.CDS.4754.
- H2O + Glutathionylspermidine ⇌ Reduced glutathione + Spermidine in the cytosol. gamma L glutamyl L cysteinyl glycine spermidine amidase (EC 3.5.1.-, 3.5.1.78), encoded by Lelliottia_amnigena_S47_bc47__testmultiplegenomes.RAST.CDS.4754.